# LPERR10G00510 targets (part 2 of 3)

Organism: Leersia perrieri
Source: PlantRegMap
Method: promoter scan with the factor's binding motif, no further support

Genes with the motif in their promoter, continued:
LPERR02G20600, LPERR03G27250, LPERR05G22810, LPERR07G06180, LPERR03G08970, LPERR07G22450, LPERR04G16290, LPERR03G15990, LPERR02G31720, LPERR06G09890, EPlLPEG00000001598, LPERR04G07590, LPERR10G00200, LPERR06G10190, LPERR11G05930, LPERR05G15780, LPERR06G06480, LPERR11G16160, LPERR05G05560, LPERR03G19230, EPlLPEG00000000037, LPERR12G15010, LPERR01G07780, LPERR08G03300, LPERR11G01170,
LPERR05G01890, LPERR03G33060, LPERR01G27790, LPERR04G14020, LPERR09G06640, LPERR01G37540, LPERR12G08290, LPERR06G19550, LPERR06G08290, EPlLPEG00000000246, LPERR05G23700, LPERR07G23570, LPERR07G13830, LPERR05G13250, LPERR08G20540, LPERR03G07870, LPERR04G13230, LPERR01G29630, LPERR01G02390, LPERR07G02770, LPERR03G34840, LPERR10G12170, LPERR09G02870, LPERR12G09500, LPERR06G23810,
LPERR10G05340, LPERR12G05920, LPERR09G12840, LPERR03G12960, LPERR05G02290, LPERR03G12210, LPERR09G05600, LPERR03G19660, LPERR11G13090, LPERR01G36530, LPERR08G17580, LPERR05G13690, LPERR07G05730, LPERR02G13260, LPERR02G07080, LPERR03G13600, LPERR05G18910, LPERR05G10890, LPERR02G17800, LPERR04G13440, LPERR07G08720, LPERR03G24550, LPERR04G14600, LPERR08G16940, LPERR04G01590,
LPERR10G06140, LPERR03G15000, LPERR03G30450, LPERR05G04900, LPERR03G08960, LPERR11G06220, LPERR09G04400, LPERR10G05640, LPERR01G18790, LPERR02G05260, LPERR02G04480, LPERR01G39850, LPERR05G18470, LPERR01G22260, LPERR11G04620, LPERR04G08390, LPERR12G16990, LPERR05G22490, LPERR05G01930, LPERR12G08080, LPERR06G20910, LPERR01G18070, LPERR02G06090, LPERR02G24850, LPERR05G03640,
LPERR06G17930, LPERR01G22830, LPERR08G17460, LPERR01G20610, EPlLPEG00000000283, LPERR03G21920, LPERR02G01540, LPERR08G12130, LPERR11G05050, LPERR05G02740, LPERR03G31990, LPERR05G23470, LPERR11G18420, LPERR02G31370, LPERR07G07780, LPERR02G22430, LPERR06G21720, LPERR05G05090, LPERR09G03470, LPERR06G02300, LPERR07G20320, LPERR05G09640, EPlLPEG00000000780, LPERR08G15590, LPERR08G12000,
LPERR11G20050, LPERR05G12550, LPERR02G31930, LPERR05G18990, LPERR11G01240, LPERR05G11570, LPERR01G32240, LPERR04G25450, LPERR09G11840, EPlLPEG00000000765, LPERR03G05670, LPERR07G24100, LPERR03G08840, LPERR11G01120, LPERR11G14800, LPERR07G07240, LPERR02G14500, LPERR02G24480, LPERR05G20010, LPERR07G01390, LPERR02G11820, LPERR02G20610, LPERR01G34060, LPERR06G19150, LPERR11G01230,
LPERR03G33580, LPERR11G13940, LPERR07G02980, LPERR04G14880, LPERR06G21890, LPERR10G13950, LPERR10G04950, LPERR11G04250, LPERR04G08790, LPERR04G16540, LPERR03G31910, LPERR01G03690, LPERR09G12030, LPERR06G07250, LPERR08G19290, LPERR05G00950, LPERR12G03310, LPERR09G13240, LPERR08G13990, LPERR09G06750, LPERR09G11420, LPERR08G07900, LPERR03G15170, LPERR03G04980, LPERR01G36380,
LPERR01G36420, LPERR09G01360, LPERR04G21900, LPERR10G08960, LPERR01G03400, LPERR06G17850, LPERR12G17140, LPERR10G02390, LPERR11G14340, LPERR12G06790, LPERR04G18440, LPERR06G02420, LPERR01G22820, LPERR07G06170, LPERR03G21770, LPERR03G09340, LPERR05G07640, LPERR01G27760, LPERR10G04790, LPERR08G12620, LPERR03G34580, LPERR02G18910, LPERR05G05520, LPERR01G28210, LPERR09G02410,
LPERR06G03350, LPERR01G25780, LPERR02G26380, LPERR10G04170, LPERR11G06400, LPERR04G21150, LPERR01G18900, LPERR01G01990, LPERR12G03080, LPERR07G15250, LPERR04G06120, LPERR07G16190, LPERR03G08680, LPERR04G13950, LPERR03G22200, LPERR01G01760, EPlLPEG00000001848, LPERR06G08270, LPERR03G05830, LPERR04G06620, LPERR02G09210, LPERR09G14810, LPERR03G31300, LPERR07G12000, LPERR12G04790,
LPERR03G22210, LPERR07G19310, LPERR12G03740, LPERR04G21550, LPERR08G06720, LPERR11G07210, LPERR07G19030, LPERR03G18480, LPERR11G15000, LPERR12G01770, LPERR08G02050, LPERR04G04420, LPERR12G02570, LPERR02G16900, LPERR07G13250, LPERR03G17010, LPERR02G10040, LPERR03G03210, LPERR01G11440, LPERR02G31610, LPERR11G01100, LPERR04G09740, LPERR11G03750, LPERR02G06280, LPERR10G14090,
LPERR10G11580, LPERR04G20430, LPERR12G14590, LPERR11G19480, LPERR07G01220, LPERR01G39140, LPERR02G22880, LPERR02G27150, LPERR04G26360, LPERR04G14640, LPERR01G01390, LPERR03G27100, LPERR12G15070, LPERR11G08460, LPERR05G05760, LPERR02G10830, LPERR05G22570, LPERR04G12140, EPlLPEG00000001834, LPERR10G14970, LPERR07G11420, LPERR02G02570, LPERR05G08600, LPERR12G13380, LPERR02G16780,
LPERR07G10630, LPERR04G19240, LPERR08G01570, LPERR12G09450, LPERR01G22360, LPERR03G20400, LPERR01G23950, LPERR04G02060, LPERR01G16070, LPERR07G12600, EPlLPEG00000001029, LPERR03G10600, LPERR06G17580, LPERR07G04630, LPERR11G01290, LPERR07G12210, LPERR05G16280, LPERR02G19310, LPERR08G05360, LPERR05G12340, LPERR09G10780, LPERR02G25030, LPERR02G08000, LPERR05G04750, EPlLPEG00000001096,
LPERR05G13600, LPERR09G01400, LPERR09G07430, LPERR01G11930, LPERR12G13350, LPERR03G08360, LPERR03G02210, LPERR10G08600, LPERR02G16570, LPERR02G31580, LPERR05G14410, LPERR12G10390, LPERR02G14960, LPERR02G31270, LPERR11G14400, LPERR11G10230, LPERR08G00500, LPERR01G02250, LPERR07G24240, LPERR12G08060, LPERR12G05490, LPERR01G05220, LPERR07G18290, LPERR02G05360, LPERR02G24030,
LPERR03G11230, LPERR12G15800, LPERR01G13410, LPERR05G09080, LPERR08G11520, LPERR11G12890, LPERR06G15700, LPERR08G08180, LPERR05G01440, LPERR02G09410, LPERR09G02490, LPERR08G19760, LPERR04G15230, LPERR06G20270, LPERR02G06430, LPERR01G05150, LPERR05G00080, LPERR10G03020, LPERR10G01460, LPERR07G04470, LPERR02G24810, LPERR04G00020, LPERR08G17820, LPERR03G33020, LPERR05G03770,
LPERR01G36990, LPERR12G01790, LPERR03G06960, LPERR08G00300, LPERR05G23160, LPERR02G30910, LPERR10G10630, LPERR08G08980, LPERR05G15040, LPERR07G09150, LPERR07G00550, LPERR04G06080, LPERR02G20340, LPERR02G06080, LPERR02G28080, LPERR04G00520, LPERR11G01360, LPERR10G10860, LPERR04G22450, LPERR08G14600, LPERR11G11560, LPERR05G13860, LPERR05G06830, LPERR01G38290, LPERR03G07340,
LPERR07G11920, LPERR02G01750, LPERR06G13480, LPERR03G05520, LPERR02G20560, LPERR08G01930, LPERR11G11940, LPERR09G14770, EPlLPEG00000001152, LPERR07G07770, LPERR09G00480, LPERR12G15540, LPERR03G28810, LPERR08G15240, LPERR12G14460, LPERR04G05420, LPERR02G02550, LPERR01G36460, LPERR03G23190, LPERR02G02000, LPERR03G18690, LPERR11G16410, LPERR04G19100, LPERR08G13450, LPERR10G12930,
LPERR08G11900, LPERR02G00020, LPERR09G12760, LPERR01G16590, LPERR11G08160, LPERR04G10240, EPlLPEG00000000800, LPERR04G05560, LPERR10G07010, LPERR05G10440, LPERR02G04790, LPERR12G13980, LPERR12G14070, LPERR01G11690, LPERR09G13390, LPERR06G00910, LPERR05G00300, LPERR05G10420, LPERR07G16020, LPERR04G09060, LPERR02G05840, LPERR10G02740, LPERR04G08520, LPERR03G00920, LPERR08G14560,
LPERR04G18490, LPERR04G07760, LPERR07G05830, LPERR03G22520, LPERR04G26090, LPERR02G28780, LPERR08G00090, LPERR04G13570, LPERR10G08580, LPERR03G07390, LPERR07G16930, LPERR06G17170, LPERR03G11540, LPERR01G05780, LPERR07G12050, LPERR04G11820, LPERR01G14910, LPERR05G01810, COQ5, LPERR07G06590, LPERR05G12800, LPERR03G35140, LPERR01G05720, EPlLPEG00000000255, LPERR05G22960,
LPERR12G04210, LPERR11G00260, LPERR10G00290, LPERR04G25880, LPERR07G21720, LPERR05G23660, LPERR02G13210, LPERR03G27090, LPERR07G23440, LPERR02G18120, LPERR10G11110, LPERR01G34180, LPERR08G15800, LPERR10G10730, LPERR02G04180, LPERR02G22050, LPERR03G07420, LPERR01G17270, LPERR03G03890, LPERR04G12640, LPERR02G00690, LPERR04G25060, LPERR02G07060, LPERR03G10780, LPERR01G24620,
LPERR05G02880, LPERR01G33180, LPERR12G10610, LPERR05G23860, LPERR02G00090, LPERR01G13300, LPERR02G22840, LPERR05G16310, LPERR02G07040, LPERR12G15250, LPERR01G36980, LPERR03G05880, LPERR03G16010, LPERR07G16590, LPERR03G25450, LPERR12G04540, LPERR11G17490, LPERR04G12890, LPERR08G16320, LPERR11G06010, LPERR05G02690, LPERR10G00510, LPERR02G17920, LPERR08G18450, LPERR01G05020,
LPERR05G00890, LPERR03G33810, LPERR08G00740, LPERR03G31670, LPERR04G07370, LPERR07G13370, LPERR02G00390, LPERR01G24950, LPERR01G37010, LPERR06G03380, LPERR08G18980, LPERR01G18820, LPERR06G13510, LPERR03G27270, LPERR11G03170, LPERR12G13000, LPERR11G02640, LPERR08G01000, LPERR04G24690, LPERR07G15540, LPERR03G30540, LPERR01G06890, LPERR01G27940, LPERR06G02230, LPERR03G14970,
LPERR01G35640, LPERR05G04060, LPERR01G08420, LPERR07G13420, LPERR06G05500, LPERR11G06070, LPERR03G30400, LPERR01G32100, LPERR10G09710, LPERR05G10760, LPERR01G00500, LPERR01G27500, LPERR05G16030, LPERR06G23840, LPERR05G04020, LPERR11G18690, LPERR07G24110, LPERR06G06950, LPERR07G07960, LPERR03G07510, LPERR10G15180, LPERR05G19010, LPERR03G25220, LPERR07G11620, LPERR08G14140,
LPERR02G01780, NTH1, LPERR06G19170, LPERR02G01080, LPERR01G10410, LPERR02G19280, LPERR12G01050, LPERR08G07430, LPERR03G33390, LPERR10G00770, EPlLPEG00000001252, LPERR05G09190, LPERR03G33730, LPERR03G21620, LPERR04G12670, LPERR08G04940, LPERR06G18980, LPERR04G25920, LPERR09G06880, LPERR04G02250, LPERR01G00420, LPERR07G24250, LPERR11G11930, LPERR03G04470, LPERR12G00320,
LPERR03G15250, LPERR09G13960, LPERR10G13820, LPERR02G03370, LPERR04G16280, LPERR03G07050, LPERR11G11070, LPERR01G06120, LPERR04G11430, LPERR07G08760, LPERR08G04490, LPERR05G01050, LPERR05G16450, LPERR09G03150, LPERR06G11310, LPERR01G05040, LPERR09G00530, LPERR10G13190, LPERR06G01720, LPERR11G14370, LPERR04G21480, LPERR09G10600, LPERR08G10170, LPERR11G18920, LPERR03G03660,
LPERR01G33210, LPERR10G06190, LPERR01G06820, LPERR07G16500, LPERR04G12100, LPERR06G18870, LPERR02G27350, LPERR10G11760, LPERR03G07570, LPERR01G18980, LPERR01G38600, LPERR07G20900, LPERR08G06020, LPERR01G22570, LPERR02G15640, LPERR11G08820, LPERR07G18790, LPERR01G21990, LPERR01G14890, LPERR12G06120, LPERR01G27080, LPERR02G29970, LPERR01G36690, LPERR02G14400, LPERR04G24650,
LPERR01G12990, LPERR12G02740, LPERR07G16960, LPERR08G16310, LPERR05G12940, LPERR10G15260, LPERR05G21840, LPERR07G10870, LPERR07G18240, LPERR06G19730, LPERR06G18850, LPERR11G05640, LPERR04G22150, LPERR03G31940, LPERR10G03400, LPERR09G12730, LPERR06G03750, LPERR02G06240, LPERR08G20600, LPERR02G11690, LPERR07G04190, LPERR06G18740, LPERR06G22900, EPlLPEG00000001516, LPERR09G14880,
LPERR01G01180, LPERR01G37150, LPERR05G00840, LPERR03G18890, LPERR06G00330, EPlLPEG00000001257, LPERR09G10290, LPERR07G03440, LPERR03G22820, LPERR04G15790, LPERR06G06060, LPERR04G08740, LPERR05G00760, LPERR01G29250, LPERR03G34720, LPERR01G16090, LPERR06G00710, LPERR11G13640, LPERR08G00120, LPERR08G08430, LPERR03G01010, LPERR05G17880, LPERR12G15670, LPERR04G02600, LPERR06G03340,
LPERR01G25140, LPERR04G20570, LPERR06G07360, LPERR01G14270, LPERR09G05060, LPERR02G00170, LPERR02G30290, EPlLPEG00000000997, LPERR11G19170, LPERR06G16930, LPERR12G11740, EPlLPEG00000001459, LPERR01G22720, LPERR03G24530, LPERR01G36840, LPERR07G23630, LPERR04G19820, LPERR01G31550, LPERR08G16590, EPlLPEG00000001618, LPERR12G10570, LPERR03G20910, LPERR03G23910, LPERR02G25080, LPERR07G06230,
LPERR11G02740, LPERR10G05090, LPERR09G06330, EPlLPEG00000000182, LPERR08G01350, LPERR10G08830, LPERR01G03480, LPERR02G01240, LPERR10G14250, LPERR02G28480, LPERR03G03560, LPERR02G10920, LPERR02G03890, LPERR09G02100, LPERR05G07020, LPERR03G07440, LPERR04G10290, LPERR03G05470, LPERR05G13310, LPERR09G11790, LPERR06G01060, LPERR03G32710, LPERR12G06210, LPERR03G01730, LPERR01G34360,
LPERR06G06800, LPERR01G21380, LPERR03G04630, LPERR03G04680, LPERR06G22260, LPERR09G13090, LPERR02G20400, LPERR04G06790, LPERR10G11930, LPERR01G09830, LPERR07G05080, LPERR03G25350, LPERR09G05410, LPERR03G04970, LPERR11G17570, LPERR04G10430, LPERR10G08100, LPERR12G06740, LPERR06G02680, LPERR04G20270, LPERR07G11890, LPERR08G18010, LPERR08G06290, LPERR08G02930, LPERR02G00370,
LPERR01G16110, LPERR10G10170, LPERR01G35160, LPERR05G08290, LPERR06G05660, LPERR03G24500, LPERR11G12340, LPERR07G03160, LPERR03G11290, LPERR11G15600, LPERR04G10960, LPERR11G01050, LPERR02G05670, LPERR07G04340, LPERR08G03180, LPERR02G05240, LPERR05G10170, LPERR02G18680, LPERR03G12560, LPERR07G08530, LPERR08G09690, LPERR04G10260, LPERR12G12810, LPERR10G04930, LPERR08G02020,
LPERR07G21070, LPERR01G11220, LPERR03G05360, LPERR08G05680, LPERR10G10800, LPERR09G09120, EPlLPEG00000000271, LPERR12G13320, LPERR09G08920, LPERR03G35150, LPERR02G10930, LPERR03G24510, LPERR11G14100, LPERR04G13250, LPERR04G14090, LPERR12G12390, LPERR01G25560, LPERR01G01840, LPERR05G12590, LPERR12G16790, LPERR04G09450, LPERR06G20220, EPlLPEG00000001407, LPERR01G28040, LPERR01G03300,
LPERR08G11430, LPERR02G20650, LPERR10G11390, LPERR03G07470, LPERR09G05130, LPERR01G19720, LPERR06G12710, LPERR12G11080, LPERR12G02250, LPERR01G00080, LPERR01G16730, LPERR07G18260, LPERR06G11120, LPERR02G29560, LPERR08G00340, LPERR11G06510, LPERR11G08640, LPERR10G10250, LPERR08G04090, LPERR06G17390, LPERR04G04490, LPERR03G31090, LPERR12G12140, LPERR03G01430, LPERR05G20860,
LPERR01G21610, LPERR03G00720, LPERR11G12850, LPERR05G04700, LPERR03G06610, LPERR03G29440, LPERR09G15710, LPERR07G07930, LPERR12G08300, LPERR01G22540, LPERR04G04920, LPERR07G17220, LPERR01G18770, LPERR03G12100, LPERR12G00010, LPERR05G18040, LPERR10G13730, LPERR02G15190, LPERR03G07950, LPERR10G04560, LPERR02G13580, LPERR04G22390, LPERR01G40050, LPERR01G30370, LPERR10G09920,
LPERR03G10650, LPERR05G16180, LPERR02G14770, LPERR06G17310, LPERR08G08190, LPERR07G01870, LPERR12G07860, LPERR03G32810, LPERR09G09340, LPERR04G16640, LPERR03G12390, LPERR08G15630, LPERR10G10960, LPERR02G15890, LPERR07G13200, LPERR01G11840, LPERR11G14140, LPERR08G16580, LPERR08G08160, LPERR10G14740, LPERR02G29320, LPERR01G02740, LPERR03G15490, LPERR06G19600, LPERR05G23100,
LPERR02G18900, LPERR03G06760, LPERR01G34400, LPERR02G05970, LPERR07G22980, LPERR11G16630, LPERR03G13910, LPERR10G15320, LPERR02G22640, LPERR07G22800, LPERR06G15350, LPERR01G28380, LPERR12G10870, LPERR11G06940, LPERR02G06860, LPERR09G16300, LPERR09G13980, LPERR01G35070, LPERR02G27070, LPERR04G26050, LPERR10G01420, LPERR06G18480, LPERR07G05870, LPERR09G02280, LPERR10G14380,
LPERR06G21820, LPERR05G20510, LPERR03G30490, LPERR01G24470, LPERR08G03280, LPERR03G26260, LPERR08G04950, LPERR02G02190, LPERR08G01220, LPERR08G01110, LPERR03G12460, LPERR03G00280, LPERR04G05650, LPERR03G20310, LPERR11G07450, EPlLPEG00000001711, LPERR03G06640, LPERR08G11060, LPERR04G21890, LPERR03G25020, LPERR04G05680, LPERR05G00610, LPERR01G01150, LPERR08G05510, LPERR05G20320,
LPERR01G33330, LPERR05G19030, LPERR02G23460, LPERR02G17000, LPERR08G10750, LPERR01G14440, LSM5, LPERR03G21600, LPERR11G03430, LPERR01G33450, LPERR05G12710, LPERR02G06180, LPERR09G10680, LPERR06G17540, LPERR07G23070, LPERR11G06910, LPERR08G02430, LPERR01G36700, LPERR01G05410, LPERR09G09550, LPERR09G00340, LPERR06G11500, LPERR11G15070, LPERR05G20030, LPERR05G04230,
LPERR03G01690, LPERR05G23310, PURA, LPERR01G30140, LPERR02G22060, LPERR04G19030, LPERR05G10450, LPERR10G08870, LPERR05G02940, LPERR12G14970, LPERR05G19270, EPlLPEG00000001271, LPERR01G12320, LPERR01G40210, LPERR11G10270, LPERR01G09940, LPERR08G03250, LPERR01G15250, EPlLPEG00000001810, LPERR11G13950, LPERR05G19260, LPERR09G00250, LPERR01G10310, LPERR03G24950, LPERR12G16260,
LPERR07G19490, LPERR10G09000, LPERR08G19990, LPERR10G01410, LPERR03G34460, LPERR05G14660, LPERR10G15290, LPERR05G16590, LPERR04G20880, LPERR01G30250, LPERR01G35690, LPERR01G34590, LPERR04G26310, LPERR06G19480, LPERR12G05770, LPERR03G11340, LPERR05G05160, LPERR01G35750, LPERR03G34200, LPERR08G06210, LPERR03G25230, LPERR03G03140, LPERR04G16360, LPERR08G05490, LPERR08G04420,
LPERR12G13540, LPERR04G15580, LPERR02G00340, LPERR04G21030, LPERR04G14990, LPERR01G30260, LPERR12G11890, LPERR11G07090, LPERR08G09740, LPERR07G00870, LPERR11G05760, LPERR12G07360, LPERR06G02060, LPERR02G27310, LPERR05G21690, LPERR03G19630, LPERR03G17230, LPERR02G28030, LPERR06G23010, LPERR02G16340, LPERR01G04970, LPERR11G10910, LPERR03G02140, LPERR10G01390, LPERR08G07960,
LPERR08G20240, LPERR10G13630, LPERR05G03380, LPERR01G27470, LPERR02G25480, LPERR10G06320, LPERR04G04610, LPERR05G19430, LPERR04G11320, LPERR08G12720, LPERR12G02530, LPERR08G15140, LPERR01G22210, LPERR03G04610, LPERR04G22980, LPERR03G02280, LPERR09G01090, EPlLPEG00000001088, LPERR09G13580, LPERR12G02660, LPERR04G10660, LPERR10G13930, LPERR01G23180, LPERR10G15500, LPERR09G04080,
LPERR05G02010, LPERR03G33630, LPERR06G22180, LPERR04G02460, LPERR07G00820, LPERR10G14420, LPERR03G09170, LPERR07G21240, LPERR08G20250, EPlLPEG00000000277, LPERR02G17060, LPERR09G01500, LPERR07G01020, LPERR03G34510, LPERR05G13450, LPERR05G06390, LPERR06G17070, LPERR08G10890, LPERR01G08710, LPERR08G12040, LPERR11G04290, LPERR11G16580, LPERR05G21190, LPERR04G18220, LPERR08G20120,
LPERR02G20140, LPERR11G05350, LPERR05G10250, LPERR02G04310, LPERR09G13920, LPERR07G09940, LPERR04G17210, LPERR03G03130, LPERR06G09460, LPERR01G14850, LPERR04G09180, LPERR08G03820, LPERR08G09010, LPERR08G05880, LPERR05G12110, LPERR11G07400, LPERR12G03270, LPERR04G02760, LPERR04G18150, LPERR03G15800, LPERR05G06050, LPERR11G16080, LPERR02G11450, LPERR08G03460, LPERR07G08750,
LPERR02G14980, LPERR03G26760, LPERR02G25950, LPERR01G12950, LPERR01G03490, LPERR03G04710, LPERR12G08720, LPERR12G16640, LPERR06G01920, LPERR01G02810, LPERR08G11480, EPlLPEG00000000330, EPlLPEG00000001977, LPERR03G22090, LPERR02G04270, EPlLPEG00000001528, LPERR12G10730, LPERR03G26340, LPERR04G10540, LPERR04G10050, LPERR07G02810, LPERR06G09190, EPlLPEG00000001625, LPERR03G22460, LPERR05G16420,
LPERR09G04020, LPERR01G36510, LPERR03G13180, LPERR06G05220, LPERR03G00130, LPERR03G18520, LPERR02G06450, LPERR02G00900, LPERR04G20650, LPERR02G31850, LPERR06G19240, LPERR06G22160, LPERR04G23450, LPERR12G06590, LPERR03G10810, LPERR02G05990, LPERR09G11500, LPERR07G16140, LPERR11G18440, LPERR02G18510, LPERR04G08070, LPERR03G15190, LPERR03G32620, LPERR09G05770, LPERR06G08000,
LPERR05G20550, LPERR02G14030, LPERR03G34210, LPERR03G18130, LPERR04G09800, LPERR02G07760, LPERR11G07360, LPERR01G36860, LPERR07G14790, LPERR07G13650, LPERR01G17230, LPERR06G06100, LPERR10G02750, LPERR03G04590, LPERR01G17730, LPERR10G01310, LPERR01G08060, LPERR05G17650, LPERR03G26840, LPERR10G02820, LPERR01G26510, LPERR06G05860, LPERR02G22720, LPERR05G10830, LPERR01G32500,
LPERR10G07370, LPERR09G01810, LPERR01G04470, LPERR02G10160, LPERR03G11970, LPERR11G20510, LPERR01G31950, LPERR04G24620, LPERR06G21950, LPERR07G20590, LPERR11G11320, LPERR08G17170, LPERR03G26460, LPERR06G14540, LPERR03G04420, LPERR04G09500, LPERR03G19790, LPERR08G02010, LPERR06G21250, LPERR06G10600, LPERR11G06020, LPERR03G16360, LPERR04G10710, LPERR06G10460, LPERR03G13540,
LPERR08G07500, LPERR02G30130, LPERR01G10080, LPERR08G09900, LPERR08G17310, LPERR01G32710, LPERR03G02150, LPERR04G25300, LPERR10G03050, LPERR01G09130, LPERR07G21900, LPERR11G17720, LPERR03G16100, LPERR04G12510, LPERR03G16000, LPERR09G09180, LPERR09G08800, LPERR12G16750, LPERR07G09930, LPERR10G02380, LPERR12G07320, LPERR12G13810, LPERR06G03780, LPERR02G11340, LPERR09G07630,
LPERR12G15200, LPERR10G03140, LPERR03G21750, LPERR09G08700, LPERR05G14580, LPERR01G22020, LPERR09G11810, LPERR08G01810, LPERR01G24110, LPERR01G28070, LPERR06G05300, LPERR01G08320, LPERR08G18430, LPERR02G00500, LPERR03G11380, LPERR03G35560, LPERR01G16130, LPERR04G10860, LPERR04G00560, LPERR05G21240, EPlLPEG00000001161, LPERR11G13060, LPERR05G15410, LPERR03G23470, LPERR11G08550,
LPERR06G20170, LPERR12G15890, LPERR06G00440, LPERR03G03250, LPERR04G26320, LPERR11G19930, LPERR05G04340, LPERR02G25580, LPERR06G22930, LPERR12G03390, LPERR02G19990, EPlLPEG00000000681, LPERR05G03460, LPERR02G20840, LPERR01G35560, LPERR08G19980, LPERR03G14730, LPERR09G03880, LPERR05G18430, LPERR11G06380, LPERR07G15980, LPERR08G05840, LPERR03G00760, LPERR11G11960, LPERR11G09740,
LPERR01G33850, LPERR10G03150, LPERR09G11950, LPERR05G18010, LPERR02G13960, LPERR02G24460, LPERR05G09410, LPERR10G14590, LPERR03G15300, LPERR08G04930, LPERR01G24900, LPERR10G05460, LPERR01G23610, LPERR03G02770, LPERR07G18020, LPERR11G03160, LPERR09G02630, LPERR02G13680, LPERR01G35330, LPERR11G17630, LPERR02G03250, LPERR09G16170, LPERR05G23570, LPERR09G12430, LPERR02G28850,
LPERR03G34570, LPERR07G18220, LPERR09G13410, LPERR01G36640, LPERR05G01330, LPERR10G11030, LPERR07G13030, LPERR02G05190, LPERR02G18580, LPERR02G25940, LPERR01G37960, LPERR01G20020, LPERR01G01610, LPERR01G09200, LPERR10G07610, LPERR08G05640, LPERR01G06400, LPERR09G00820, LPERR06G17370, LPERR08G11300, LPERR01G39250, LPERR02G12310, LPERR01G40160, LPERR08G19180, LPERR06G22050,
LPERR02G07720, LPERR04G06870, LPERR01G21950, LPERR05G14530, LPERR01G01140, LPERR10G09350, LPERR08G06000, LPERR10G08810, LPERR05G01390, LPERR07G14750, LPERR03G00470, LPERR03G30090, LPERR04G07810, LPERR03G34070, LPERR03G27550, LPERR07G16410, LPERR05G21170, LPERR02G10850, LPERR11G04710, LPERR03G29530, LPERR05G06100, LPERR03G32890, LPERR02G11920, LPERR02G08260, LPERR03G00140,
LPERR08G07200, LPERR11G16290, LPERR11G01730, LPERR06G13350, LPERR02G14630, LPERR02G03950, LPERR08G07770, LPERR02G18450, LPERR05G06080, LPERR02G18590, LPERR04G02690, LPERR08G19730, LPERR09G02290, LPERR03G01560, LPERR03G27120, LPERR12G03460, LPERR11G16150, LPERR05G04100, LPERR04G24100, LPERR12G05890, LPERR04G17170, LPERR10G07770, LPERR11G00670, LPERR03G28510, LPERR06G10570,
LPERR09G13680, LPERR05G01290, LPERR05G07520, LPERR02G15020, LPERR08G20320, LPERR01G00230, LPERR06G02870, EPlLPEG00000000260, LPERR03G08980, LPERR06G14680, LPERR03G14240, LPERR06G04440, LPERR01G37750, LPERR01G15660, LPERR03G31620, LPERR09G07470, LPERR06G09400, LPERR05G18090, LPERR02G05480, LPERR05G12140, LPERR04G22690, LPERR08G14160, LPERR11G05190, LPERR05G10370, LPERR06G09420,
LPERR02G10430, LPERR02G25380, LPERR09G08380, LPERR08G13250, LPERR03G23560, LPERR08G18960, LPERR09G14760, LPERR08G12340, LPERR04G07680, LPERR03G34800, LPERR07G00080, LPERR11G16420, LPERR12G08840, LPERR11G01190, LPERR02G28280, LPERR01G11830, LPERR12G15000, LPERR11G07930, LPERR06G00200, LPERR03G01160, LPERR03G00040, LPERR03G13940, LPERR11G01440, LPERR02G30200, LPERR07G23890,
EPlLPEG00000001061, LPERR04G01440, LPERR10G13570, LPERR11G09080, LPERR09G02540, LPERR06G02980, LPERR07G06750, LPERR10G15390, LPERR09G03070, LPERR04G01190, LPERR06G20200, LPERR03G31360, LPERR01G13470, LPERR09G02310, LPERR06G23440, LPERR02G17850, LPERR06G12920, LPERR02G18970, LPERR03G35750, LPERR12G13770, LPERR01G04260, LPERR02G20030, LPERR07G19650, EPlLPEG00000001782, LPERR12G00600,
LPERR07G23790, LPERR05G08840, LPERR10G07590, LPERR04G01940, LPERR10G06780, LPERR12G02650, LPERR10G08230, LPERR08G17970, LPERR11G15440, LPERR02G30500, LPERR11G07940, LPERR08G20440, LPERR08G11810, LPERR06G06130, LPERR07G09650, LPERR03G29940, LPERR07G12320, LPERR05G15640, LPERR06G05610, EPlLPEG00000000154, LPERR04G26170, LPERR07G20780, LPERR02G09890, LPERR01G37330, LPERR12G14540,
LPERR03G13140, LPERR02G01770, LPERR06G22000, LPERR06G21930, LPERR04G25100, EPlLPEG00000000750, LPERR01G00090, LPERR07G05880, LPERR03G04890, LPERR07G05400, LPERR12G10170, LPERR04G01230, LPERR04G11380, LPERR11G17800, LPERR02G26600, LPERR10G09770, LPERR12G13950, LPERR03G23570, LPERR01G09440, LPERR01G39080, LPERR01G07370, LPERR07G08350, LPERR09G16240, LPERR10G11080, LPERR08G03270,
LPERR08G08620, LPERR01G38780, LPERR05G16740, LPERR02G27780, LPERR07G11590, LPERR01G14640, LPERR01G07540, LPERR04G21650, LPERR01G15290, LPERR02G16190, LPERR10G11130, LPERR01G21130, LPERR11G01270, LPERR04G06190, LPERR11G20480, LPERR12G15500, LPERR02G09690, LPERR10G07180, LPERR06G14530, LPERR06G07860, LPERR02G11950, LPERR01G32330, LPERR02G22740, LPERR11G14830, LPERR03G05290,
EPlLPEG00000000691, LPERR01G01230, EPlLPEG00000001080, EPlLPEG00000000225, LPERR03G17240, LPERR03G25700, LPERR11G08970, LPERR05G03290, LPERR08G07530, LPERR02G18980, LPERR09G13630, LPERR02G07090, LPERR03G04280, LPERR04G21400, LPERR05G09560, LPERR01G07740, LPERR02G03710, LPERR07G19870, LPERR04G17440, LPERR05G23380, LPERR10G07420, LPERR06G07350, LPERR08G12300, LPERR04G04150, LPERR02G08360,
LPERR03G14900, LPERR06G08420, LPERR12G06700, LPERR08G13520, LPERR11G14410, LPERR05G23940, LPERR08G20350, LPERR01G33460, EPlLPEG00000001895, LPERR01G00930, LPERR12G11870, LPERR04G26250, LPERR11G20390, LPERR08G14200, LPERR10G14870, LPERR01G25000, LPERR08G17530, LPERR01G35670, LPERR08G01790, LPERR01G04910, LPERR08G20390, LPERR10G00150, LPERR08G18510, LPERR05G06880, LPERR05G00750,
LPERR10G07030, LPERR02G31620, LPERR07G05050, LPERR09G11650, LPERR06G21790, LPERR02G06300, LPERR12G12840, LPERR03G01200, LPERR08G13020, LPERR03G06660, EPlLPEG00000000678, LPERR04G08780, LPERR03G01880, LPERR06G07370, LPERR03G35390, LPERR11G18320, LPERR11G14860, LPERR06G13960, LPERR07G05320, LPERR04G06360, LPERR03G00610, LPERR07G06260, LPERR10G06650, LPERR02G01100, LPERR01G07660,
LPERR01G12610, LPERR07G02530, EPlLPEG00000001448, LPERR01G01480, LPERR02G04820, LPERR01G39510, LPERR07G01920, LPERR02G12030, LPERR02G14330, LPERR03G14570, LPERR09G09250, LPERR03G22300, LPERR03G13370, LPERR11G14590, LPERR07G23650, LPERR02G18670, LPERR04G12750, LPERR08G16120, LPERR06G05540, LPERR05G23400, LPERR11G05900, LPERR06G00220, LPERR07G20140, LPERR09G02590, LPERR02G08240,
LPERR03G35800, LPERR01G03420, LPERR10G05620, EPlLPEG00000001106, LPERR07G16070, LPERR01G35170, LPERR01G15970, LPERR07G20180, LPERR06G14660, LPERR03G33480, LPERR12G11680, LPERR02G27280, LPERR09G02080, LPERR04G18590, LPERR06G05740, LPERR12G13470, LPERR03G12200, LPERR07G04080, LPERR02G24320, LPERR02G06650, LPERR01G39090, LPERR07G07390, LPERR07G16420, LPERR04G12310, LPERR08G13100,
LPERR04G14300, LPERR08G15600, LPERR11G15580, LPERR07G19910, LPERR04G20030, LPERR05G10770, LPERR10G00110, LPERR07G19990, LPERR03G27340, LPERR05G19490, EPlLPEG00000001916, LPERR05G21950, LPERR04G24720, LPERR12G16560, EPlLPEG00000001082, LPERR03G01990, LPERR05G15680, LPERR01G04220, LPERR03G25570, LPERR05G19070, LPERR01G03970, LPERR02G31750, LPERR02G14480, LPERR01G32410, LPERR01G26690,
LPERR07G05510, LPERR03G18120, LPERR01G08450, LPERR12G03240, LPERR05G19930, LPERR03G04640, LPERR04G08220, LPERR05G19590, LPERR06G02490, LPERR04G07140, LPERR06G05870, LPERR05G21610, LPERR01G00430, LPERR07G03000, LPERR10G06460, LPERR01G19760, LPERR03G16620, LPERR03G06170, LPERR01G35920, LPERR03G22560, LPERR02G09130, LPERR05G11110, LPERR07G16010, LPERR06G21880, LPERR07G21590,
LPERR01G08070, LPERR08G08480, LPERR02G15630, LPERR04G20150, LPERR01G37890, LPERR02G16920, LPERR03G19970, LPERR10G14960, EPlLPEG00000001324, LPERR07G02710, LPERR02G30310, LPERR05G07450, LPERR03G22080, LPERR07G01510, LPERR08G09000, LPERR03G35100, LPERR01G05640, LPERR02G15370, LPERR05G17440, LPERR02G14970, LPERR05G01800, LPERR03G07780, LPERR02G01670, LPERR02G24180, LPERR02G15840,
LPERR12G01230, LPERR10G08530, LPERR10G13610, LPERR08G04690, LPERR01G25210, LPERR06G21770, LPERR01G02100, LPERR04G25350, LPERR01G26630, LPERR10G10620, EPlLPEG00000000746, LPERR02G16580, LPERR04G03250, LPERR04G21300, LPERR08G19000, LPERR06G11340, LPERR09G10030, LPERR01G13010, LPERR04G23370, LPERR04G22010, EPlLPEG00000001808, LPERR05G01220, LPERR05G08200, LPERR12G13020, LPERR08G20170,
LPERR02G24590, LPERR11G15080, LPERR02G01870, LPERR03G26900, LPERR11G10480, LPERR02G24260, LPERR01G09340, LPERR02G11890, LPERR01G27220, LPERR03G33760, LPERR01G01190, EPlLPEG00000001570, LPERR03G11840, LPERR02G04810, LPERR03G28260, LPERR04G11540, LPERR03G28830, LPERR12G08830, MCM7, LPERR02G28120, LPERR05G04530, LPERR11G09960, LPERR01G29800, LPERR04G21610, LPERR11G11980,
LPERR06G05950, LPERR05G18820, LPERR09G14740, LPERR03G09200, LPERR11G01510, LPERR04G22740, LPERR05G22660, LPERR03G30550, LPERR02G01050, LPERR04G13500, LPERR01G24140, LPERR02G01950, LPERR05G20210, LPERR04G13110, LPERR07G08300, LPERR05G05950, LPERR07G05180, LPERR01G01970, LPERR05G18200, LPERR01G40000, LPERR07G19380, LPERR10G13940, LPERR10G13490, LPERR08G15660, LPERR11G14700,
LPERR11G00430, LPERR03G18760, LPERR12G12150, NCS6, LPERR02G02790, LPERR01G04200, LPERR05G21380, LPERR01G05390, EPlLPEG00000000092, LPERR03G19810, LPERR02G02720, EPlLPEG00000001018, LPERR11G11010, LPERR12G04110, LPERR07G19710, LPERR02G24190, LPERR12G10290, LPERR09G12270, LPERR09G15680, LPERR06G05580, LPERR03G10310, LPERR02G06110, LPERR05G15850, LPERR03G21240, LPERR07G04990,
LPERR08G20130, LPERR11G08480, LPERR10G10090, LPERR05G23120, LPERR03G28280, LPERR07G11280, LPERR02G08070, LPERR05G07570, LPERR07G18810, LPERR01G17430, EPlLPEG00000001615, LPERR10G04680, LPERR09G03240, LPERR03G03460, LPERR08G02280, LPERR01G28090, LPERR10G04570, LPERR04G07540, EPlLPEG00000000290, LPERR02G06730, LPERR07G11150, LPERR01G13680, LPERR01G19490, LPERR12G00530, LPERR01G33650,
LPERR02G11190, LPERR09G09720, LPERR06G00650, LPERR04G13400, LPERR05G22560, LPERR05G08110, LPERR05G19160, LPERR06G01600, LPERR07G07340, LPERR01G39900, LPERR03G33990, LPERR02G24750, EPlLPEG00000001565, LPERR07G06970, LPERR07G14490, LPERR03G06060, LPERR09G03170, EPlLPEG00000000669, LPERR07G15690, LPERR07G14780, LPERR08G18560, LPERR12G15530, LPERR06G01530, LPERR09G04780, LPERR09G08770,
LPERR03G23040, LPERR11G10040, LPERR01G38790, LPERR01G21430, LPERR08G02960, LPERR08G13340, LPERR01G09420, LPERR01G08490, LPERR01G04660, LPERR02G02680, LPERR08G17040, LPERR11G09140, LPERR02G10260, LPERR03G06380, LPERR09G02130, LPERR04G20140, LPERR03G20480, LPERR08G00660, LPERR03G27900, LPERR02G11750, LPERR08G01520, LPERR05G09450, LPERR01G36110, LPERR05G03720, LPERR04G02090,
LPERR12G04490, LPERR01G08610, LPERR02G18470, LPERR02G24860, LPERR05G00830, LPERR01G37030, LPERR06G05010, LPERR06G00370, LPERR10G14720, LPERR06G01340, LPERR11G02970, LPERR04G01980, LPERR08G02750, LPERR01G26480, LPERR09G13050, LPERR02G07010, LPERR03G03680, LPERR09G02120, LPERR11G03910, LPERR05G10820, LPERR05G21850, LPERR11G15380, LPERR11G03790, LPERR09G14870, LPERR04G01460,
LPERR05G23910, LPERR01G31860, LPERR02G22440, LPERR05G16720, LPERR05G03310, LPERR08G15060, LPERR05G14220, LPERR03G09630, LPERR07G04920, LPERR02G27640, LPERR05G23290, LPERR10G09520, LPERR04G00120, LPERR07G06990, EPlLPEG00000000166, LPERR04G15370, LPERR04G17730, EPlLPEG00000001086, LPERR01G01100, LPERR03G04670, LPERR07G11810, LPERR03G00190, LPERR12G10050, LPERR01G14320, LPERR09G02380,
LPERR11G13040, LPERR09G06380, LPERR05G02430, LPERR09G00140, LPERR03G28380, LPERR04G21790, LPERR03G33490, LPERR02G24120, LPERR01G35420, LPERR02G19890, LPERR01G10510, LPERR11G09630, LPERR02G04630, LPERR08G04480, LPERR04G12350, LPERR02G05570, LPERR11G15900, LPERR02G30930, LPERR09G13460, LPERR03G35510, LPERR03G11530, LPERR02G29260, LPERR03G22870, LPERR05G18230, LPERR08G01340
